AGORA2 Ruminococcus callidus ATCC 2776001, a genome-scale metabolic model of Ruminococcus callidus ATCC 2776001: subsystems with one or two reactions

Ascorbate and aldarate metabolism
1. 2-Dehydro-3-deoxy-L-arabinonate hydro-lyase (2DDPENTHL), EC 4.2.1.43
   2-Dehydro-3-deoxy-L-pentonate → 2,5-Dioxopentanoate + H2O  (cytosol)
   Genes: g.215865.CDS.1784
2. galactarate dehydratase (GALCTD), EC 4.2.1.42
   D-Galactarate → 5-Dehydro-4-deoxy-D-glucarate + H2O  (cytosol)
   Genes: g.215865.CDS.1139 or g.215865.CDS.839

Methane metabolism
1. 6-phospho-3-hexuloisomerase (6P3HXI), EC 5.3.1.27
   D-arabino-6-Phospho-hex-3-ulose ⇌ D-Fructose 6-phosphate  (cytosol)
   Genes: g.215865.CDS.1270
2. Coenzyme B:coenzyme M:methanophenazine oxidoreductase (COBCOMOX), EC 1.8.98.1
   CoM-S-S-CoB + Dihydromethanophenazine ⇌ Coenzyme B + Coenzyme M + Methanophenazine  (cytosol)
   Genes: g.215865.CDS.2763 or g.215865.CDS.2874 or g.215865.CDS.2479

Beta-alanine metabolism
1. Aminobutyraldehyde Dehydrogenase (ABUTD), EC 1.2.1.-, 1.2.1.19, 1.2.1.3
   4-Aminobutanal + H2O + NAD+ → 4-Aminobutanoate + 2 H+ + NADH  (cytosol)
   Genes: g.215865.CDS.38
2. Aspartate 1-Decarboxylase (ASP1DC), EC 4.1.1.11, 4.1.1.15
   L-aspartate + H+ → beta-alanine + CO2  (cytosol)
   Genes: g.215865.CDS.383 or (g.215865.CDS.1121 or g.215865.CDS.53 or g.215865.CDS.847)

Fatty acid oxidation
1. Acetyl Coenzyme A Acp Transacylase (ACOATA), EC 2.3.1.38
   acyl carrier protein + Acetyl-CoA ⇌ Acetyl-ACP + CoA  (cytosol)
   Genes: g.215865.CDS.1996 and (g.215865.CDS.2445 or g.215865.CDS.1137)
2. Malonyl Coenzyme A-Acp Transacylase (MCOATA), EC 2.3.1.85
   acyl carrier protein + Malonyl-CoA ⇌ CoA + Malonyl-[acyl-carrier protein]  (cytosol)
   Genes: g.215865.CDS.1257

Glutathione metabolism
1. Alanyl Aminopeptidase (Cys-Gly) (AMPTASECG), EC 3.4.11.1, 3.4.11.2, 3.4.11.23, 3.4.13.-, 3.4.13.18
   L-cysteinylglycine + H2O → L-cysteine + Glycine  (cytosol)
   Genes: g.215865.CDS.261 or g.215865.CDS.1117

Biotin metabolism
1. biotin-[acetyl-CoA-carboxylase] ligase, irreversible (BACCLi), EC 6.2.1.11, 6.3.4.9, 6.3.4.10, 6.3.4.11, 6.3.4.15
   Biotinyl-5-AMP + Diphosphate → ATP + Biotin + H+  (cytosol)
   Genes: g.215865.CDS.2036
2. biotin-carboxyl-carrier-protein:carbon-dioxide ligase (ADP-forming) (BTNCLi)
   Holocarboxylase (biotin covalent bound to Lys residue of apoC) + ATP + Bicarbonate → ADP + Carboxybiotin-carboxyl-carrier protein + H+ + phosphate  (cytosol)
   Genes: g.215865.CDS.1867 and g.215865.CDS.2036 and g.215865.CDS.1038 and g.215865.CDS.2036

Benzoate degradation
1. 4-carboxymuconolactone decarboxylase (CMLDC), EC 4.1.1.44
   2-Carboxy-2,5-dihydro-5-oxofuran-2-acetate + H+ → 5-Oxo-4,5-dihydrofuran-2-acetate + CO2  (cytosol)
   Genes: g.215865.CDS.2161 or g.215865.CDS.2082

Lipopolysaccharide biosynthesis
1. Glucosyltransferase IV, reversible (GLCTR4r), EC 2.4.1.-
   phosphate + Sucrose ⇌ D-Fructose + D-Glucose 1-phosphate  (cytosol)
   Genes: g.215865.CDS.2506
2. 3-deoxy-manno-octulosonate cytidylyltransferase (KDOCT2), EC 2.7.7.38
   CTP + 3-Deoxy-D-manno-2-octulosonate → CMP-3-deoxy-D-manno-octulosonate + Diphosphate  (cytosol)
   Genes: g.215865.CDS.531

tRNA Charging
1. glutamyl-tRNA reductase (GLUTRR), EC 1.2.1.70
   L-Glutamyl-tRNA(Glu) + H+ + NADPH → L-Glutamate 1-semialdehyde + NADP+ + tRNA (Glu)  (cytosol)
   Genes: g.215865.CDS.2172
2. Glutamyl-tRNA synthetase (GLUTRS), EC 6.1.1.17
   ATP + L-glutamate + tRNA (Glu) → AMP + L-Glutamyl-tRNA(Glu) + Diphosphate  (cytosol)
   Genes: g.215865.CDS.2182

Tetrahydrobiopterin metabolism
1. GTP Cyclohydrolase I (GTPCI), EC 3.5.4.16
   GTP + H2O → 7,8-dihydroneopterin 3-triphosphate(4-) + Formate + H+  (cytosol)
   Genes: g.215865.CDS.2721

Biosynthesis of siderophore group nonribosomal peptides
1. isochorismatase (ICHORT), EC 3.3.2.1
   H2O + Isochorismate → 2,3-Dihydro-2,3-dihydroxybenzoate + Pyruvate  (cytosol)
   Genes: g.215865.CDS.194

Taurine and hypotaurine metabolism
1. 3-Sulfoalanine Carboxy-Lyase (LCYSTCBOXL), EC 4.1.1.15, 4.1.1.29
   L-cysteate(1-) + H+ → CO2 + Taurine  (cytosol)
   Genes: g.215865.CDS.53 or g.215865.CDS.1121 or g.215865.CDS.847

Squalene and cholesterol synthesis
1. Mevalonate Kinase (ATP) Cytosol (MEVK1c)
   ATP + (R)-mevalonate → (R)-5-phosphonatomevalonate(3-) + ADP + H+  (cytosol)
   Genes: g.215865.CDS.2934 or g.215865.CDS.2358

O-glycan degradation
1. Sialidase, Cytosol (Neu2) (NEU23)
   GT1b + H2O → N-acetylneuraminate + GD1b  (cytosol)
   Genes: g.215865.CDS.156 or g.215865.CDS.1650 or g.215865.CDS.1186

Oxidative phosphorylation
1. Inorganic Diphosphatase (PPA), EC 3.6.1.1
   H2O + Diphosphate → H+ + 2 phosphate  (cytosol)
   Genes: g.215865.CDS.2444 or g.215865.CDS.977

Vitamin A metabolism
1. Retinol Dehydrogenase (All-Trans) (RDH1), EC 1.1.1.1, 1.1.1.105
   NAD+ + All-trans-Retinol ⇌ H+ + NADH + All-trans-Retinal  (cytosol)
   Genes: g.215865.CDS.2782 or g.215865.CDS.801 or g.215865.CDS.1908

Carbon fixation in photosynthetic organisms
1. Sedoheptulose 1,7-bisphosphate 1-phosphohydrolase (S17BPH)
   H2O + Sedoheptulose 1,7-bisphosphate → phosphate + Sedoheptulose 7-phosphate  (cytosol)
   Genes: g.215865.CDS.2856 or g.215865.CDS.1702

Selenoamino acid metabolism
1. Se-Adenosylselenohomocysteine Hydrolase (SEAHCYSHYD), EC 3.3.1.1
   H2O + Se-Adenosylselenohomocysteine → Adenosine + Selenohomocysteine  (cytosol)
   Genes: g.215865.CDS.194

Nucleotide sugar metabolism
1. DTDPglucose 4, 6-Dehydratase (TDPGDH), EC 4.2.1.46
   dTDP-glucose(2-) → dTDP-4-dehydro-6-deoxy-alpha-D-glucose(2-) + H2O  (cytosol)
   Genes: g.215865.CDS.839 or g.215865.CDS.1139

ROS detoxification
1. hydrogen peroxide reductase (thioredoxin) (THIORDXi), EC 1.11.1.7
   Hydrogen peroxide + Reduced thioredoxin → 2 H2O + Oxidized thioredoxin  (cytosol)
   Genes: g.215865.CDS.511 or g.215865.CDS.1279

Bile acid synthesis
1. Alcohol Dehydrogenase Bile Acid Biosynthesis (r0739)
   NAD+ + 5beta-cholestane-3alpha,7alpha,26-triol ⇌ H+ + NADH + 3alpha,7alpha-dihydroxy-5beta-cholestan-26-al  (cytosol)
   Genes: g.215865.CDS.1908 or g.215865.CDS.801 or g.215865.CDS.2782